RNA biosynthesis > RNA polymerase II-dependent transcription > transcription initiation > TFIIe basal transcription factor heterodimer > subunit beta
Petunia axillaris, MapMan bin assignment (PLAZA 5.0)

Identifier: 15.3.3.3.2
Parent bin: RNA biosynthesis > RNA polymerase II-dependent transcription > transcription initiation > TFIIe basal transcription factor heterodimer

Genes assigned to this bin (1):
- Peaxi162Scf00269g01517
